Galactose metabolism in Botrimarina hoheduenensis

Class: Carbohydrate metabolism. Proteins placed by automatic annotation (unreviewed entries).

Member: UDP-glucose 4-epimerase (EC 5.1.3.2). Genes: galE (Pla111_14030, A0A5C5WAS0)
  UDP-alpha-D-glucose = UDP-alpha-D-galactose [RHEA:22168]
